A KEGG organism pathway
Organism: Microbulbifer aggregans (Prokaryotes > Bacteria > other Gammaproteobacteria > Microbulbifer)
The steps and any description are KEGG's general ones. This genome's genes are matched to them by orthology.

## Reactions
* trans-2,3-Dehydroacyl-CoA => Acyl-CoA. Acyl-CoA + NADP+ <=> trans-2,3-Dehydroacyl-CoA + NADPH + H+ (R07162, EC 1.3.1.38). Catalysed by mitochondrial enoyl-[acyl-carrier protein] reductase / trans-2-enoyl-CoA reductase: qorA_2 (AUP74_02356).
* trans-Hex-2-enoyl-CoA => Hexanoyl-CoA. trans-Hex-2-enoyl-CoA + NADPH + H+ <=> Hexanoyl-CoA + NADP+ (R06985, EC 1.3.1.38). Catalysed by mitochondrial enoyl-[acyl-carrier protein] reductase / trans-2-enoyl-CoA reductase: qorA_2.
* trans-Oct-2-enoyl-CoA => Octanoyl-CoA. Octanoyl-CoA + NADP+ <=> trans-Oct-2-enoyl-CoA + NADPH + H+ (R03776, EC 1.3.1.38). Catalysed by mitochondrial enoyl-[acyl-carrier protein] reductase / trans-2-enoyl-CoA reductase: qorA_2.
* trans-Dec-2-enoyl-CoA => Decanoyl-CoA. Decanoyl-CoA + NADP+ <=> trans-Dec-2-enoyl-CoA + NADPH + H+ (R04753, EC 1.3.1.38). Catalysed by mitochondrial enoyl-[acyl-carrier protein] reductase / trans-2-enoyl-CoA reductase: qorA_2.
* 2-trans-Dodecenoyl-CoA => Lauroyl-CoA. Lauroyl-CoA + NADP+ <=> 2-trans-Dodecenoyl-CoA + NADPH + H+ (R03856, EC 1.3.1.38). Catalysed by mitochondrial enoyl-[acyl-carrier protein] reductase / trans-2-enoyl-CoA reductase: qorA_2.
* trans-Tetradec-2-enoyl-CoA => Tetradecanoyl-CoA. Tetradecanoyl-CoA + NADP+ <=> trans-Tetradec-2-enoyl-CoA + NADPH + H+ (R03989, EC 1.3.1.38). Catalysed by mitochondrial enoyl-[acyl-carrier protein] reductase / trans-2-enoyl-CoA reductase: qorA_2.
* trans-Hexadec-2-enoyl-CoA => Palmitoyl-CoA. Palmitoyl-CoA + NADP+ <=> trans-Hexadec-2-enoyl-CoA + NADPH + H+ (R01278, EC 1.3.1.38). Catalysed by mitochondrial enoyl-[acyl-carrier protein] reductase / trans-2-enoyl-CoA reductase: qorA_2.

The pathway described above: Fatty acid elongation - Microbulbifer aggregans
KEGG pathway micc00062
Class: Metabolism > Lipid metabolism
